# RNA processing > RNA modification > tRNA maturation > A-to-I RNA editing > TAD2-TAD3 tRNA adenosine deaminase complex > component TAD3

Organism: Arabidopsis thaliana
Source: MapMan bin assignment (MapMan store resource 532)

Genes assigned to this bin (1):
- EMB2820 (Cytidine/deoxycytidylate deaminase family protein)

Identifier: 16.2.4.10.2.2
Parent bin: RNA processing > RNA modification > tRNA maturation > A-to-I RNA editing > TAD2-TAD3 tRNA adenosine deaminase complex
